# Dorso-ventral axis formation - Enhydra lutris kenyoni (northern sea otter)
KEGG pathway elk04320
Organism: Enhydra lutris kenyoni (northern sea otter) (Eukaryotes > Animals > Mammals > Carnivora)
Genes are placed on KEGG's reference pathway by orthology. The organism may not use every step.
Class: Organismal Systems > Development and regeneration

## Interactions and regulation (reference wiring, genes placed by orthology)
* Key: -> activation, -| inhibition, => induced expression, =| repressed expression, --- binding, -+- dissociation, ..> indirect effect, -/- lost interaction, ... state change.
* 111157042 [EGFR] -> 111160411 [GRB2]
* 111158354 [SOS]/111160889 [SOS] --- 111160411 [GRB2]
* 111159984 [KRAS] --- 111160411 [GRB2]
* 111159984 [KRAS] -> 111151941 [BRAF]
* 111151941 [BRAF] phosphorylates 111153158 [MAP2K1]
* 111153158 [MAP2K1] phosphorylates 111142759 [ERK]/111162236 [ERK]
* 111142759 [ERK]/111162236 [ERK] phosphorylates 111154029 [ETS1]
* 111142759 [ERK]/111162236 [ERK] -| ETV6/ETV7

## Genes
* 111154417: piwi-like protein 4 isoform X1 [K02156]
* 111156370: piwi-like protein 2 isoform X1 [K02156]
* 111156466: piwi-like protein 1 [K02156]
* 111160027: piwi-like protein 3 [K02156]
* 111150900: formin 2 [K02184]
* NOTCH1 (111145671): Notch 1 [K02599]
* 111154029: protein C-ets-1 isoform X1 [K02678]
* 111158354: son of sevenless [K03099]
* 111160889: son of sevenless [K03099]
* ETV6 (111141997): transcription factor ETV6 isoform X1 [K03211]
* ETV7 (111152463): transcription factor ETV7 [K03211]
* 111157042: epidermal growth factor receptor isoform X1 [K04361; EC 2.7.10.1]
* 111160411: growth factor receptor-bound protein 2 [K04364]
* 111151941: serine/threonine-protein kinase B-raf isoform X1 [K04365; EC 2.7.11.1]
* 111153158: dual specificity mitogen-activated protein kinase kinase 1 [K04368; EC 2.7.12.2]
* 111142759: mitogen-activated protein kinase 1 [K04371; EC 2.7.11.24]
* 111162236: LOW QUALITY PROTEIN: mitogen-activated protein kinase 3 [K04371; EC 2.7.11.24]
* 111159984: GTPase KRas isoform X1 [K07827]
* NOTCH2 (111142867): Notch 2 [K20994]
* NOTCH3 (111143932): Notch 3 [K20995]
* NOTCH4 (111152233): Notch 4 [K20996]
